Lipid IV(A) biosynthesis in Photorhabdus namnaonensis

Class: Glycolipid biosynthesis. Proteins placed by automatic annotation (unreviewed entries).

Sub-pathway: lipid IV(A) from (3R)-3-hydroxytetradecanoyl-[acyl-carrier-protein] and UDP-N-acetyl-alpha-D-glucosamine
Step 1 of 6: acyl-[acyl-carrier-protein]--UDP-N-acetylglucosamine O-acyltransferase (EC 2.3.1.129). Genes: lpxA (Phpb_04188, A0A1B8YC70)
  a (3R)-hydroxyacyl-[ACP] + UDP-N-acetyl-alpha-D-glucosamine = a UDP-3-O-[(3R)-3-hydroxyacyl]-N-acetyl-alpha-D-glucosamine + holo-[ACP] [RHEA:67812]
Step 2 of 6: UDP-3-O-acyl-N-acetylglucosamine deacetylase (EC 3.5.1.108). Genes: lpxC (Phpb_00656, A0A1B8YMD0)
  a UDP-3-O-[(3R)-3-hydroxyacyl]-N-acetyl-alpha-D-glucosamine + H2O = a UDP-3-O-[(3R)-3-hydroxyacyl]-alpha-D-glucosamine + acetate [RHEA:67816]
Step 3 of 6: UDP-3-O-(3-hydroxymyristoyl)glucosamine N-acyltransferase (EC 2.3.1.191). Genes: lpxD (Phpb_04190, A0A1B8YCD6)
  a UDP-3-O-[(3R)-3-hydroxyacyl]-alpha-D-glucosamine + a (3R)-hydroxyacyl-[ACP] = a UDP-2-N,3-O-bis[(3R)-3-hydroxyacyl]-alpha-D-glucosamine + holo-[ACP] + H(+) [RHEA:53836]
  UDP-3-O-[(3R)-3-hydroxytetradecanoyl]-alpha-D-glucosamine + (3R)-hydroxytetradecanoyl-[ACP] = UDP-2-N,3-O-bis[(3R)-3-hydroxytetradecanoyl]-alpha-D-glucosamine + holo-[ACP] + H(+) [RHEA:17817]
Step 4 of 6: UDP-2,3-diacylglucosamine diphosphatase (EC 3.6.1.54). Genes: lpxH (Phpb_00811, A0A1B8YMF8)
  UDP-2-N,3-O-bis[(3R)-3-hydroxytetradecanoyl]-alpha-D-glucosamine + H2O = 2-N,3-O-bis[(3R)-3-hydroxytetradecanoyl]-alpha-D-glucosaminyl 1-phosphate + UMP + 2 H(+) [RHEA:25213]
Step 5 of 6: lipid-A-disaccharide synthase (EC 2.4.1.182). Genes: lpxB (Phpb_04187, A0A1B8YCF4)
  a lipid X + a UDP-2-N,3-O-bis[(3R)-3-hydroxyacyl]-alpha-D-glucosamine = a lipid A disaccharide + UDP + H(+) [RHEA:67828]
  2-N,3-O-bis[(3R)-3-hydroxytetradecanoyl]-alpha-D-glucosaminyl 1-phosphate + UDP-2-N,3-O-bis[(3R)-3-hydroxytetradecanoyl]-alpha-D-glucosamine = lipid A disaccharide (E. coli) + UDP + H(+) [RHEA:22668]
Step 6 of 6: tetraacyldisaccharide 4'-kinase (EC 2.7.1.130). Genes: lpxK (Phpb_02806, A0A1B8YH14)
  a lipid A disaccharide + ATP = a lipid IVA + ADP + H(+) [RHEA:67840]
